# Lj2g3v2113110 targets (part 2 of 4)

Organism: Lotus japonicus
Source: PlantRegMap
Method: promoter scan with the factor's binding motif, no further support

Genes with the motif in their promoter, continued:
Lj0g3v0202979, Lj0g3v0203149, Lj0g3v0203169, Lj0g3v0203209, Lj0g3v0203519, Lj0g3v0204249, Lj0g3v0204419, Lj0g3v0204619, Lj0g3v0204679, Lj0g3v0204689, Lj0g3v0204699, Lj0g3v0204999, Lj0g3v0205109, Lj0g3v0205169, Lj0g3v0205369, Lj0g3v0205389, Lj0g3v0205439, Lj0g3v0205609, Lj0g3v0205619, Lj0g3v0205639, Lj0g3v0205649, Lj0g3v0205689, Lj0g3v0205829, Lj0g3v0205989, Lj0g3v0206079,
Lj0g3v0206159, Lj0g3v0206419, Lj0g3v0206549, Lj0g3v0206559, Lj0g3v0206759, Lj0g3v0206829, Lj0g3v0207009, Lj0g3v0207429, Lj0g3v0207559, Lj0g3v0207689, Lj0g3v0207699, Lj0g3v0208099, Lj0g3v0208109, Lj0g3v0208179, Lj0g3v0208189, Lj0g3v0208389, Lj0g3v0208719, Lj0g3v0209019, Lj0g3v0209059, Lj0g3v0209129, Lj0g3v0209239, Lj0g3v0209259, Lj0g3v0209289, Lj0g3v0209389, Lj0g3v0209469,
Lj0g3v0209769, Lj0g3v0209789, Lj0g3v0209859, Lj0g3v0209869, Lj0g3v0210149, Lj0g3v0210299, Lj0g3v0210419, Lj0g3v0210439, Lj0g3v0210589, Lj0g3v0210779, Lj0g3v0210819, Lj0g3v0210889, Lj0g3v0210909, Lj0g3v0211019, Lj0g3v0211039, Lj0g3v0211059, Lj0g3v0211169, Lj0g3v0211469, Lj0g3v0211609, Lj0g3v0211839, Lj0g3v0211929, Lj0g3v0212069, Lj0g3v0212229, Lj0g3v0212289, Lj0g3v0212299,
Lj0g3v0212309, Lj0g3v0212469, Lj0g3v0212609, Lj0g3v0212819, Lj0g3v0213169, Lj0g3v0213189, Lj0g3v0213249, Lj0g3v0213259, Lj0g3v0213409, Lj0g3v0213529, Lj0g3v0213959, Lj0g3v0214059, Lj0g3v0214219, Lj0g3v0214409, Lj0g3v0214569, Lj0g3v0214609, Lj0g3v0215209, Lj0g3v0215359, Lj0g3v0215369, Lj0g3v0215639, Lj0g3v0215839, Lj0g3v0215889, Lj0g3v0215909, Lj0g3v0216009, Lj0g3v0216279,
Lj0g3v0216419, Lj0g3v0216739, Lj0g3v0216909, Lj0g3v0217039, Lj0g3v0217259, Lj0g3v0217299, Lj0g3v0217359, Lj0g3v0217689, Lj0g3v0217819, Lj0g3v0217969, Lj0g3v0218229, Lj0g3v0218419, Lj0g3v0218489, Lj0g3v0218519, Lj0g3v0218539, Lj0g3v0218609, Lj0g3v0218669, Lj0g3v0218679, Lj0g3v0218729, Lj0g3v0219309, Lj0g3v0219319, Lj0g3v0219329, Lj0g3v0219479, Lj0g3v0219559, Lj0g3v0219699,
Lj0g3v0219719, Lj0g3v0219729, Lj0g3v0219939, Lj0g3v0219949, Lj0g3v0220059, Lj0g3v0220369, Lj0g3v0220689, Lj0g3v0220869, Lj0g3v0221019, Lj0g3v0221129, Lj0g3v0221289, Lj0g3v0221459, Lj0g3v0221989, Lj0g3v0222289, Lj0g3v0222379, Lj0g3v0222399, Lj0g3v0222499, Lj0g3v0222579, Lj0g3v0222609, Lj0g3v0222669, Lj0g3v0222679, Lj0g3v0222759, Lj0g3v0223059, Lj0g3v0223069, Lj0g3v0223079,
Lj0g3v0223109, Lj0g3v0223239, Lj0g3v0223469, Lj0g3v0223739, Lj0g3v0223909, Lj0g3v0223939, Lj0g3v0224259, Lj0g3v0224409, Lj0g3v0224469, Lj0g3v0224529, Lj0g3v0224649, Lj0g3v0225319, Lj0g3v0225409, Lj0g3v0225449, Lj0g3v0225499, Lj0g3v0225589, Lj0g3v0225599, Lj0g3v0225609, Lj0g3v0225649, Lj0g3v0225769, Lj0g3v0225889, Lj0g3v0225899, Lj0g3v0225909, Lj0g3v0225979, Lj0g3v0225999,
Lj0g3v0226009, Lj0g3v0226099, Lj0g3v0226329, Lj0g3v0226399, Lj0g3v0226469, Lj0g3v0226569, Lj0g3v0226649, Lj0g3v0226689, Lj0g3v0226729, Lj0g3v0226869, Lj0g3v0226929, Lj0g3v0227049, Lj0g3v0227079, Lj0g3v0227089, Lj0g3v0227099, Lj0g3v0227429, Lj0g3v0227589, Lj0g3v0227849, Lj0g3v0228059, Lj0g3v0228099, Lj0g3v0228209, Lj0g3v0228219, Lj0g3v0228339, Lj0g3v0228379, Lj0g3v0228409,
Lj0g3v0228449, Lj0g3v0228559, Lj0g3v0228799, Lj0g3v0229039, Lj0g3v0229089, Lj0g3v0229149, Lj0g3v0229289, Lj0g3v0229299, Lj0g3v0229369, Lj0g3v0229499, Lj0g3v0229909, Lj0g3v0229919, Lj0g3v0229939, Lj0g3v0230219, Lj0g3v0230429, Lj0g3v0230499, Lj0g3v0230659, Lj0g3v0230759, Lj0g3v0230889, Lj0g3v0231209, Lj0g3v0231349, Lj0g3v0231429, Lj0g3v0231439, Lj0g3v0231449, Lj0g3v0231519,
Lj0g3v0231749, Lj0g3v0231759, Lj0g3v0231769, Lj0g3v0231829, Lj0g3v0231869, Lj0g3v0231889, Lj0g3v0232189, Lj0g3v0232539, Lj0g3v0233289, Lj0g3v0233919, Lj0g3v0234149, Lj0g3v0234159, Lj0g3v0234269, Lj0g3v0234279, Lj0g3v0234399, Lj0g3v0234729, Lj0g3v0234809, Lj0g3v0234909, Lj0g3v0234949, Lj0g3v0235029, Lj0g3v0235079, Lj0g3v0235089, Lj0g3v0235119, Lj0g3v0235199, Lj0g3v0235229,
Lj0g3v0235249, Lj0g3v0235459, Lj0g3v0235469, Lj0g3v0235479, Lj0g3v0235569, Lj0g3v0235629, Lj0g3v0235759, Lj0g3v0235859, Lj0g3v0235919, Lj0g3v0235939, Lj0g3v0235989, Lj0g3v0235999, Lj0g3v0236159, Lj0g3v0236199, Lj0g3v0236379, Lj0g3v0236489, Lj0g3v0236529, Lj0g3v0236569, Lj0g3v0236599, Lj0g3v0236609, Lj0g3v0236659, Lj0g3v0236719, Lj0g3v0236939, Lj0g3v0237039, Lj0g3v0237069,
Lj0g3v0237109, Lj0g3v0237169, Lj0g3v0237179, Lj0g3v0237369, Lj0g3v0237429, Lj0g3v0237619, Lj0g3v0237719, Lj0g3v0237779, Lj0g3v0237939, Lj0g3v0238019, Lj0g3v0238029, Lj0g3v0238309, Lj0g3v0238319, Lj0g3v0238339, Lj0g3v0238509, Lj0g3v0238549, Lj0g3v0238779, Lj0g3v0238839, Lj0g3v0239179, Lj0g3v0239459, Lj0g3v0239559, Lj0g3v0239589, Lj0g3v0239689, Lj0g3v0239889, Lj0g3v0239919,
Lj0g3v0239969, Lj0g3v0240029, Lj0g3v0240039, Lj0g3v0240219, Lj0g3v0240229, Lj0g3v0240269, Lj0g3v0240309, Lj0g3v0240509, Lj0g3v0240519, Lj0g3v0240549, Lj0g3v0240849, Lj0g3v0240879, Lj0g3v0240949, Lj0g3v0240959, Lj0g3v0240999, Lj0g3v0241039, Lj0g3v0241199, Lj0g3v0241289, Lj0g3v0241439, Lj0g3v0241639, Lj0g3v0241689, Lj0g3v0241779, Lj0g3v0241799, Lj0g3v0241989, Lj0g3v0242069,
Lj0g3v0242289, Lj0g3v0242309, Lj0g3v0242329, Lj0g3v0242619, Lj0g3v0242629, Lj0g3v0242639, Lj0g3v0242769, Lj0g3v0242779, Lj0g3v0242799, Lj0g3v0242939, Lj0g3v0243029, Lj0g3v0243089, Lj0g3v0243229, Lj0g3v0243239, Lj0g3v0243249, Lj0g3v0243299, Lj0g3v0243329, Lj0g3v0243579, Lj0g3v0243629, Lj0g3v0243669, Lj0g3v0243799, Lj0g3v0243879, Lj0g3v0244079, Lj0g3v0244159, Lj0g3v0244229,
Lj0g3v0244309, Lj0g3v0244319, Lj0g3v0244329, Lj0g3v0244419, Lj0g3v0244449, Lj0g3v0244529, Lj0g3v0244569, Lj0g3v0244949, Lj0g3v0244999, Lj0g3v0245079, Lj0g3v0245139, Lj0g3v0245329, Lj0g3v0245389, Lj0g3v0245439, Lj0g3v0245459, Lj0g3v0245609, Lj0g3v0246109, Lj0g3v0246209, Lj0g3v0246269, Lj0g3v0246309, Lj0g3v0246399, Lj0g3v0246909, Lj0g3v0247099, Lj0g3v0247119, Lj0g3v0247349,
Lj0g3v0247389, Lj0g3v0247469, Lj0g3v0247489, Lj0g3v0247499, Lj0g3v0247659, Lj0g3v0247749, Lj0g3v0247899, Lj0g3v0248029, Lj0g3v0248049, Lj0g3v0248069, Lj0g3v0248089, Lj0g3v0248119, Lj0g3v0248269, Lj0g3v0248349, Lj0g3v0248459, Lj0g3v0248609, Lj0g3v0248659, Lj0g3v0248669, Lj0g3v0248769, Lj0g3v0248919, Lj0g3v0248969, Lj0g3v0249229, Lj0g3v0249369, Lj0g3v0249429, Lj0g3v0249439,
Lj0g3v0249499, Lj0g3v0249889, Lj0g3v0249979, Lj0g3v0250019, Lj0g3v0250069, Lj0g3v0250109, Lj0g3v0250129, Lj0g3v0250379, Lj0g3v0250389, Lj0g3v0250469, Lj0g3v0250539, Lj0g3v0251299, Lj0g3v0251319, Lj0g3v0251409, Lj0g3v0251739, Lj0g3v0251749, Lj0g3v0251939, Lj0g3v0251949, Lj0g3v0251959, Lj0g3v0252009, Lj0g3v0252049, Lj0g3v0252089, Lj0g3v0252349, Lj0g3v0252389, Lj0g3v0252579,
Lj0g3v0252639, Lj0g3v0252879, Lj0g3v0252959, Lj0g3v0252989, Lj0g3v0253189, Lj0g3v0253269, Lj0g3v0253279, Lj0g3v0253809, Lj0g3v0253919, Lj0g3v0253929, Lj0g3v0254199, Lj0g3v0254239, Lj0g3v0254289, Lj0g3v0254309, Lj0g3v0254579, Lj0g3v0254879, Lj0g3v0254929, Lj0g3v0255159, Lj0g3v0255189, Lj0g3v0255199, Lj0g3v0255229, Lj0g3v0255379, Lj0g3v0255499, Lj0g3v0255789, Lj0g3v0255849,
Lj0g3v0255999, Lj0g3v0256049, Lj0g3v0256059, Lj0g3v0256109, Lj0g3v0256249, Lj0g3v0256479, Lj0g3v0256509, Lj0g3v0256679, Lj0g3v0257069, Lj0g3v0257099, Lj0g3v0257319, Lj0g3v0257379, Lj0g3v0257399, Lj0g3v0257469, Lj0g3v0257529, Lj0g3v0257649, Lj0g3v0257659, Lj0g3v0257759, Lj0g3v0257839, Lj0g3v0258049, Lj0g3v0258239, Lj0g3v0258359, Lj0g3v0258449, Lj0g3v0258679, Lj0g3v0258779,
Lj0g3v0258879, Lj0g3v0258919, Lj0g3v0258929, Lj0g3v0259079, Lj0g3v0259099, Lj0g3v0259359, Lj0g3v0259659, Lj0g3v0259689, Lj0g3v0259729, Lj0g3v0259889, Lj0g3v0259939, Lj0g3v0260029, Lj0g3v0260099, Lj0g3v0260139, Lj0g3v0260369, Lj0g3v0261319, Lj0g3v0261329, Lj0g3v0261439, Lj0g3v0261519, Lj0g3v0261599, Lj0g3v0261619, Lj0g3v0261629, Lj0g3v0261749, Lj0g3v0261769, Lj0g3v0261809,
Lj0g3v0261819, Lj0g3v0261859, Lj0g3v0261969, Lj0g3v0261999, Lj0g3v0262849, Lj0g3v0263039, Lj0g3v0263319, Lj0g3v0263569, Lj0g3v0263589, Lj0g3v0263809, Lj0g3v0264029, Lj0g3v0264159, Lj0g3v0264349, Lj0g3v0264359, Lj0g3v0264479, Lj0g3v0264959, Lj0g3v0264969, Lj0g3v0264979, Lj0g3v0265019, Lj0g3v0265029, Lj0g3v0265059, Lj0g3v0265259, Lj0g3v0265329, Lj0g3v0265499, Lj0g3v0265739,
Lj0g3v0265849, Lj0g3v0265869, Lj0g3v0265929, Lj0g3v0265939, Lj0g3v0266019, Lj0g3v0266029, Lj0g3v0266139, Lj0g3v0266529, Lj0g3v0266619, Lj0g3v0266649, Lj0g3v0266719, Lj0g3v0266999, Lj0g3v0267009, Lj0g3v0267249, Lj0g3v0267259, Lj0g3v0267289, Lj0g3v0267829, Lj0g3v0268079, Lj0g3v0268169, Lj0g3v0268359, Lj0g3v0268529, Lj0g3v0268539, Lj0g3v0268679, Lj0g3v0268689, Lj0g3v0268779,
Lj0g3v0268839, Lj0g3v0268899, Lj0g3v0268909, Lj0g3v0269309, Lj0g3v0269349, Lj0g3v0269399, Lj0g3v0269619, Lj0g3v0269799, Lj0g3v0269879, Lj0g3v0270149, Lj0g3v0270299, Lj0g3v0270709, Lj0g3v0270869, Lj0g3v0270879, Lj0g3v0270889, Lj0g3v0270909, Lj0g3v0270969, Lj0g3v0271109, Lj0g3v0271189, Lj0g3v0271219, Lj0g3v0271239, Lj0g3v0271259, Lj0g3v0271319, Lj0g3v0271329, Lj0g3v0271389,
Lj0g3v0271509, Lj0g3v0271559, Lj0g3v0271639, Lj0g3v0271699, Lj0g3v0271769, Lj0g3v0272019, Lj0g3v0272039, Lj0g3v0272239, Lj0g3v0272319, Lj0g3v0272329, Lj0g3v0272639, Lj0g3v0272919, Lj0g3v0272949, Lj0g3v0272959, Lj0g3v0273499, Lj0g3v0273619, Lj0g3v0274089, Lj0g3v0274119, Lj0g3v0274139, Lj0g3v0274579, Lj0g3v0274969, Lj0g3v0275019, Lj0g3v0275079, Lj0g3v0275089, Lj0g3v0275159,
Lj0g3v0275199, Lj0g3v0275289, Lj0g3v0275329, Lj0g3v0275349, Lj0g3v0275359, Lj0g3v0275529, Lj0g3v0275589, Lj0g3v0275669, Lj0g3v0275709, Lj0g3v0275759, Lj0g3v0275979, Lj0g3v0276039, Lj0g3v0276209, Lj0g3v0276289, Lj0g3v0276319, Lj0g3v0276349, Lj0g3v0276439, Lj0g3v0276489, Lj0g3v0276819, Lj0g3v0276839, Lj0g3v0277039, Lj0g3v0277139, Lj0g3v0277159, Lj0g3v0277389, Lj0g3v0277669,
Lj0g3v0277919, Lj0g3v0278139, Lj0g3v0278359, Lj0g3v0278369, Lj0g3v0278489, Lj0g3v0278659, Lj0g3v0278669, Lj0g3v0278689, Lj0g3v0278739, Lj0g3v0278749, Lj0g3v0278769, Lj0g3v0278839, Lj0g3v0278889, Lj0g3v0278899, Lj0g3v0279049, Lj0g3v0279179, Lj0g3v0279199, Lj0g3v0279389, Lj0g3v0279449, Lj0g3v0279499, Lj0g3v0279539, Lj0g3v0279559, Lj0g3v0279569, Lj0g3v0279879, Lj0g3v0279909,
Lj0g3v0279919, Lj0g3v0280449, Lj0g3v0280609, Lj0g3v0280619, Lj0g3v0281119, Lj0g3v0281129, Lj0g3v0281139, Lj0g3v0281379, Lj0g3v0281489, Lj0g3v0281589, Lj0g3v0281739, Lj0g3v0281959, Lj0g3v0282079, Lj0g3v0282109, Lj0g3v0282199, Lj0g3v0282219, Lj0g3v0282239, Lj0g3v0282429, Lj0g3v0282469, Lj0g3v0282659, Lj0g3v0282709, Lj0g3v0282739, Lj0g3v0282879, Lj0g3v0282949, Lj0g3v0282969,
Lj0g3v0283029, Lj0g3v0283149, Lj0g3v0283329, Lj0g3v0283679, Lj0g3v0283729, Lj0g3v0283919, Lj0g3v0283959, Lj0g3v0284179, Lj0g3v0284189, Lj0g3v0284199, Lj0g3v0284599, Lj0g3v0284619, Lj0g3v0284789, Lj0g3v0284879, Lj0g3v0284969, Lj0g3v0284979, Lj0g3v0285049, Lj0g3v0285069, Lj0g3v0285269, Lj0g3v0285409, Lj0g3v0285489, Lj0g3v0285519, Lj0g3v0285539, Lj0g3v0285569, Lj0g3v0285719,
Lj0g3v0285729, Lj0g3v0285999, Lj0g3v0286089, Lj0g3v0286099, Lj0g3v0286169, Lj0g3v0286379, Lj0g3v0286479, Lj0g3v0286629, Lj0g3v0286639, Lj0g3v0286649, Lj0g3v0286789, Lj0g3v0286819, Lj0g3v0287139, Lj0g3v0287459, Lj0g3v0287499.2, Lj0g3v0287719, Lj0g3v0287749, Lj0g3v0287909, Lj0g3v0287939, Lj0g3v0288029, Lj0g3v0288129, Lj0g3v0288329, Lj0g3v0288449, Lj0g3v0288479, Lj0g3v0288489,
Lj0g3v0288559, Lj0g3v0288639, Lj0g3v0288679, Lj1g3v0013230, Lj1g3v0013260, Lj1g3v0037720, Lj1g3v0037730, Lj1g3v0037740, Lj1g3v0037750, Lj1g3v0037780, Lj1g3v0037790, Lj1g3v0037800, Lj1g3v0047820, Lj1g3v0049860, Lj1g3v0050940, Lj1g3v0050950, Lj1g3v0050960, Lj1g3v0052070, Lj1g3v0052080, Lj1g3v0052290, Lj1g3v0052320, Lj1g3v0053660, Lj1g3v0054690, Lj1g3v0084910, Lj1g3v0084930,
Lj1g3v0095040, Lj1g3v0095190, Lj1g3v0112730, Lj1g3v0112740, Lj1g3v0112750, Lj1g3v0112810, Lj1g3v0112910, Lj1g3v0112950, Lj1g3v0112990, Lj1g3v0113000, Lj1g3v0114190, Lj1g3v0114220, Lj1g3v0116410, Lj1g3v0116480, Lj1g3v0128880, Lj1g3v0129580, Lj1g3v0130050, Lj1g3v0130100, Lj1g3v0131280, Lj1g3v0141310, Lj1g3v0162580, Lj1g3v0177810, Lj1g3v0183020, Lj1g3v0203180, Lj1g3v0203190,
Lj1g3v0224260, Lj1g3v0244370, Lj1g3v0244410, Lj1g3v0244420, Lj1g3v0244500, Lj1g3v0244510, Lj1g3v0244710, Lj1g3v0244730, Lj1g3v0246790, Lj1g3v0246810, Lj1g3v0250020, Lj1g3v0250080, Lj1g3v0250120, Lj1g3v0261830, Lj1g3v0262010, Lj1g3v0263020, Lj1g3v0263090, Lj1g3v0265420, Lj1g3v0268500, Lj1g3v0268940, Lj1g3v0268960, Lj1g3v0269120, Lj1g3v0270240, Lj1g3v0270250, Lj1g3v0270290,
Lj1g3v0270400, Lj1g3v0270420, Lj1g3v0270440, Lj1g3v0270560, Lj1g3v0271570, Lj1g3v0317980, Lj1g3v0318030, Lj1g3v0318040, Lj1g3v0318420, Lj1g3v0318460, Lj1g3v0318480, Lj1g3v0318490, Lj1g3v0318540, Lj1g3v0318620, Lj1g3v0318630, Lj1g3v0318710, Lj1g3v0318780, Lj1g3v0352040, Lj1g3v0385350, Lj1g3v0385430, Lj1g3v0385570, Lj1g3v0385580, Lj1g3v0395640, Lj1g3v0395690, Lj1g3v0395710,
Lj1g3v0409010, Lj1g3v0410090, Lj1g3v0410100, Lj1g3v0410200, Lj1g3v0411300, Lj1g3v0411310, Lj1g3v0411370, Lj1g3v0411380, Lj1g3v0411390, Lj1g3v0411400, Lj1g3v0411410, Lj1g3v0411420, Lj1g3v0411430, Lj1g3v0411440, Lj1g3v0411450, Lj1g3v0413590, Lj1g3v0413600, Lj1g3v0414610, Lj1g3v0414620, Lj1g3v0414630, Lj1g3v0414640, Lj1g3v0414810, Lj1g3v0414820, Lj1g3v0414850, Lj1g3v0415040,
Lj1g3v0415050, Lj1g3v0415110, Lj1g3v0415170, Lj1g3v0415390, Lj1g3v0415460, Lj1g3v0415730, Lj1g3v0415770, Lj1g3v0415790, Lj1g3v0415800, Lj1g3v0415920, Lj1g3v0416080, Lj1g3v0416100, Lj1g3v0416130, Lj1g3v0416180, Lj1g3v0416240, Lj1g3v0416410, Lj1g3v0426430, Lj1g3v0426450, Lj1g3v0426610, Lj1g3v0426760, Lj1g3v0449050, Lj1g3v0450070, Lj1g3v0450090, Lj1g3v0450100, Lj1g3v0450120,
Lj1g3v0450140, Lj1g3v0450180, Lj1g3v0450190, Lj1g3v0452270, Lj1g3v0453370, Lj1g3v0465560, Lj1g3v0465570, Lj1g3v0465590, Lj1g3v0465600, Lj1g3v0465610, Lj1g3v0465660, Lj1g3v0476730, Lj1g3v0488920, Lj1g3v0491040, Lj1g3v0514170, Lj1g3v0524400, Lj1g3v0525410, Lj1g3v0525420, Lj1g3v0525440, Lj1g3v0526490, Lj1g3v0526510, Lj1g3v0526520, Lj1g3v0526530, Lj1g3v0569340, Lj1g3v0569360,
Lj1g3v0579460, Lj1g3v0579550, Lj1g3v0579660, Lj1g3v0589800, Lj1g3v0589810, Lj1g3v0589850, Lj1g3v0591050, Lj1g3v0592070, Lj1g3v0592090, Lj1g3v0592110, Lj1g3v0593130, Lj1g3v0593580, Lj1g3v0593700, Lj1g3v0593710, Lj1g3v0593740, Lj1g3v0604780, Lj1g3v0606250, Lj1g3v0606310, Lj1g3v0606370, Lj1g3v0626400, Lj1g3v0627530, Lj1g3v0640810, Lj1g3v0640820, Lj1g3v0651870, Lj1g3v0651890,
Lj1g3v0651940, Lj1g3v0651960, Lj1g3v0672120, Lj1g3v0672150, Lj1g3v0672350, Lj1g3v0682820, Lj1g3v0705210, Lj1g3v0705220, Lj1g3v0705240, Lj1g3v0705300, Lj1g3v0705340, Lj1g3v0705390, Lj1g3v0705420, Lj1g3v0705430, Lj1g3v0705440, Lj1g3v0715620, Lj1g3v0725860, Lj1g3v0726940, Lj1g3v0749140, Lj1g3v0751200, Lj1g3v0764300, Lj1g3v0764460, Lj1g3v0775650, Lj1g3v0775660, Lj1g3v0775790,
Lj1g3v0775800, Lj1g3v0785840, Lj1g3v0785870, Lj1g3v0785990, Lj1g3v0786010, Lj1g3v0786020, Lj1g3v0786070, Lj1g3v0786120, Lj1g3v0786220, Lj1g3v0809690, Lj1g3v0809820, Lj1g3v0839130, Lj1g3v0841170, Lj1g3v0841240, Lj1g3v0841440, Lj1g3v0841450, Lj1g3v0841460, Lj1g3v0841520, Lj1g3v0841550, Lj1g3v0841570, Lj1g3v0841620, Lj1g3v0873000, Lj1g3v0874210, Lj1g3v0884410, Lj1g3v0911980,
Lj1g3v0911990, Lj1g3v0913130, Lj1g3v0913220, Lj1g3v0913250, Lj1g3v0913260, Lj1g3v0913270, Lj1g3v0948640, Lj1g3v0948740, Lj1g3v0948760, Lj1g3v0969950, Lj1g3v0984080, Lj1g3v0984110, Lj1g3v0984240, Lj1g3v0984250, Lj1g3v0984310, Lj1g3v0984370, Lj1g3v0984530, Lj1g3v0998710, Lj1g3v0998750, Lj1g3v1008810, Lj1g3v1008890, Lj1g3v1008900, Lj1g3v1030050, Lj1g3v1039390, Lj1g3v1050450,
Lj1g3v1074620, Lj1g3v1077780, Lj1g3v1077850, Lj1g3v1079170, Lj1g3v1079330, Lj1g3v1079440, Lj1g3v1079700, Lj1g3v1079740, Lj1g3v1079760, Lj1g3v1090900, Lj1g3v1090910, Lj1g3v1091120, Lj1g3v1091160, Lj1g3v1091250, Lj1g3v1091270, Lj1g3v1091280, Lj1g3v1091510, Lj1g3v1112770, Lj1g3v1147250, Lj1g3v1147300, Lj1g3v1147340, Lj1g3v1147510, Lj1g3v1147520, Lj1g3v1148620, Lj1g3v1148640,
Lj1g3v1148650, Lj1g3v1169720, Lj1g3v1169740, Lj1g3v1180820, Lj1g3v1181870, Lj1g3v1182020, Lj1g3v1182040, Lj1g3v1182100, Lj1g3v1183470, Lj1g3v1183480, Lj1g3v1183560, Lj1g3v1183570, Lj1g3v1183580, Lj1g3v1183600, Lj1g3v1207800, Lj1g3v1207870, Lj1g3v1218980, Lj1g3v1219060, Lj1g3v1219090, Lj1g3v1219100, Lj1g3v1220260, Lj1g3v1222430, Lj1g3v1222440, Lj1g3v1222460, Lj1g3v1222480,
Lj1g3v1222530, Lj1g3v1222550, Lj1g3v1222560, Lj1g3v1222570, Lj1g3v1222700, Lj1g3v1233770, Lj1g3v1243790, Lj1g3v1276990, Lj1g3v1288020, Lj1g3v1289180, Lj1g3v1289280, Lj1g3v1290440, Lj1g3v1290520, Lj1g3v1300570, Lj1g3v1316860, Lj1g3v1316880, Lj1g3v1316990, Lj1g3v1318070, Lj1g3v1318150, Lj1g3v1330390, Lj1g3v1357880, Lj1g3v1362080, Lj1g3v1363190, Lj1g3v1363240, Lj1g3v1363250,
Lj1g3v1363400, Lj1g3v1364490, Lj1g3v1376640, Lj1g3v1376650, Lj1g3v1376660, Lj1g3v1380880, Lj1g3v1380950, Lj1g3v1382060, Lj1g3v1385150, Lj1g3v1385160, Lj1g3v1385380, Lj1g3v1386430, Lj1g3v1386490, Lj1g3v1386870, Lj1g3v1386890, Lj1g3v1387010, Lj1g3v1387020.2, Lj1g3v1387060, Lj1g3v1388150, Lj1g3v1442450, Lj1g3v1442570, Lj1g3v1464160, Lj1g3v1466230, Lj1g3v1478280, Lj1g3v1479310,
Lj1g3v1479430, Lj1g3v1479440, Lj1g3v1479490, Lj1g3v1479510, Lj1g3v1480640, Lj1g3v1481780, Lj1g3v1486370, Lj1g3v1486380, Lj1g3v1498450, Lj1g3v1500490, Lj1g3v1500500, Lj1g3v1503600, Lj1g3v1515810, Lj1g3v1525860, Lj1g3v1525880, Lj1g3v1525940, Lj1g3v1525960, Lj1g3v1526060, Lj1g3v1526310, Lj1g3v1526320, Lj1g3v1527350, Lj1g3v1527360, Lj1g3v1527400, Lj1g3v1527410, Lj1g3v1527580,
Lj1g3v1548720, Lj1g3v1548730, Lj1g3v1548850, Lj1g3v1548860, Lj1g3v1548870, Lj1g3v1559050, Lj1g3v1560330, Lj1g3v1585830, Lj1g3v1596880, Lj1g3v1597990, Lj1g3v1638650, Lj1g3v1638690, Lj1g3v1638750, Lj1g3v1648820, Lj1g3v1648850, Lj1g3v1648870, Lj1g3v1648940, Lj1g3v1649030, Lj1g3v1649060, Lj1g3v1650170, Lj1g3v1650190, Lj1g3v1650250, Lj1g3v1664440, Lj1g3v1686770, Lj1g3v1687840,
Lj1g3v1708950, Lj1g3v1720030, Lj1g3v1720120, Lj1g3v1732290, Lj1g3v1732340, Lj1g3v1733460, Lj1g3v1733530, Lj1g3v1755650, Lj1g3v1767760, Lj1g3v1768980, Lj1g3v1782120, Lj1g3v1784220, Lj1g3v1785500, Lj1g3v1785690, Lj1g3v1785700, Lj1g3v1785980, Lj1g3v1786060, Lj1g3v1786100, Lj1g3v1786160, Lj1g3v1786320, Lj1g3v1786330, Lj1g3v1787420, Lj1g3v1787480, Lj1g3v1787560, Lj1g3v1787640,
Lj1g3v1787670, Lj1g3v1787740, Lj1g3v1787780, Lj1g3v1787940, Lj1g3v1787950, Lj1g3v1787990, Lj1g3v1788010, Lj1g3v1788100, Lj1g3v1788160, Lj1g3v1788250, Lj1g3v1788360, Lj1g3v1798520, Lj1g3v1798640, Lj1g3v1798690, Lj1g3v1809890, Lj1g3v1809900, Lj1g3v1810090, Lj1g3v1810170, Lj1g3v1815490, Lj1g3v1815530, Lj1g3v1820900, Lj1g3v1820940, Lj1g3v1820960, Lj1g3v1821070, Lj1g3v1853310,
Lj1g3v1899580, Lj1g3v1911730, Lj1g3v1911760, Lj1g3v1914940, Lj1g3v1929120, Lj1g3v1931360, Lj1g3v1932480, Lj1g3v1932490, Lj1g3v1932840, Lj1g3v1955050, Lj1g3v1955060, Lj1g3v1955070, Lj1g3v1966210, Lj1g3v1968350, Lj1g3v1968360, Lj1g3v1968380, Lj1g3v1991530, Lj1g3v1991620, Lj1g3v2001820, Lj1g3v2001880, Lj1g3v2011900, Lj1g3v2035070, Lj1g3v2035100, Lj1g3v2035240, Lj1g3v2036350,
Lj1g3v2036370, Lj1g3v2036400, Lj1g3v2036520, Lj1g3v2036540, Lj1g3v2051930, Lj1g3v2063090, Lj1g3v2067660, Lj1g3v2071040, Lj1g3v2082100, Lj1g3v2093260, Lj1g3v2093390, Lj1g3v2095780, Lj1g3v2095790, Lj1g3v2096000, Lj1g3v2096030, Lj1g3v2096040, Lj1g3v2096050, Lj1g3v2096210, Lj1g3v2096230, Lj1g3v2099350, Lj1g3v2100360, Lj1g3v2100380, Lj1g3v2110440, Lj1g3v2125960, Lj1g3v2126020,
Lj1g3v2139520, Lj1g3v2140800, Lj1g3v2140810, Lj1g3v2140840, Lj1g3v2141040, Lj1g3v2143340, Lj1g3v2143380, Lj1g3v2155560, Lj1g3v2173060, Lj1g3v2184150, Lj1g3v2184190, Lj1g3v2227470, Lj1g3v2238490, Lj1g3v2250560, Lj1g3v2251590, Lj1g3v2251600, Lj1g3v2253660, Lj1g3v2253670, Lj1g3v2264840, Lj1g3v2265060, Lj1g3v2265070, Lj1g3v2265080, Lj1g3v2265100, Lj1g3v2267240, Lj1g3v2267290,
Lj1g3v2268340, Lj1g3v2280660, Lj1g3v2281700, Lj1g3v2294940, Lj1g3v2295220, Lj1g3v2295240, Lj1g3v2296390, Lj1g3v2297560, Lj1g3v2313110, Lj1g3v2315340, Lj1g3v2325620, Lj1g3v2326680, Lj1g3v2370090, Lj1g3v2372400, Lj1g3v2373650, Lj1g3v2373660, Lj1g3v2419710, Lj1g3v2430820, Lj1g3v2431860, Lj1g3v2446030, Lj1g3v2449160, Lj1g3v2450180, Lj1g3v2512570, Lj1g3v2512630, Lj1g3v2512710,
Lj1g3v2533780, Lj1g3v2534840, Lj1g3v2534870, Lj1g3v2534890, Lj1g3v2534900, Lj1g3v2536190, Lj1g3v2557410, Lj1g3v2559440, Lj1g3v2559460, Lj1g3v2559470, Lj1g3v2580610, Lj1g3v2580710, Lj1g3v2580720, Lj1g3v2580740, Lj1g3v2580760, Lj1g3v2580770, Lj1g3v2580910, Lj1g3v2580930, Lj1g3v2581000, Lj1g3v2581010, Lj1g3v2581030, Lj1g3v2581040, Lj1g3v2581100, Lj1g3v2581110, Lj1g3v2582190,
Lj1g3v2582330, Lj1g3v2582350, Lj1g3v2582380, Lj1g3v2582390, Lj1g3v2582400, Lj1g3v2582400.2, Lj1g3v2584520, Lj1g3v2584580, Lj1g3v2584600, Lj1g3v2584610, Lj1g3v2585780, Lj1g3v2597970, Lj1g3v2608090, Lj1g3v2608140, Lj1g3v2608160, Lj1g3v2610290, Lj1g3v2611390, Lj1g3v2611450, Lj1g3v2611460, Lj1g3v2611490, Lj1g3v2611540, Lj1g3v2611550, Lj1g3v2611560, Lj1g3v2611640, Lj1g3v2611660,
Lj1g3v2623730, Lj1g3v2623750, Lj1g3v2625890, Lj1g3v2625920, Lj1g3v2625930, Lj1g3v2626010, Lj1g3v2626080, Lj1g3v2626090, Lj1g3v2626110, Lj1g3v2626220, Lj1g3v2627450, Lj1g3v2627480, Lj1g3v2627500, Lj1g3v2627530, Lj1g3v2631950, Lj1g3v2656170, Lj1g3v2659310, Lj1g3v2660370, Lj1g3v2671430, Lj1g3v2682510, Lj1g3v2682540, Lj1g3v2692700, Lj1g3v2724940, Lj1g3v2727090, Lj1g3v2741270,
Lj1g3v2776590, Lj1g3v2807940, Lj1g3v2807970, Lj1g3v2807980, Lj1g3v2808000, Lj1g3v2808090, Lj1g3v2808100, Lj1g3v2809420, Lj1g3v2811620, Lj1g3v2822780, Lj1g3v2822810, Lj1g3v2822820, Lj1g3v2822830, Lj1g3v2822840, Lj1g3v2836990, Lj1g3v2838060, Lj1g3v2838120, Lj1g3v2839200, Lj1g3v2841310, Lj1g3v2842340, Lj1g3v2842370, Lj1g3v2862760, Lj1g3v2883850, Lj1g3v2883860, Lj1g3v2883870,
Lj1g3v2896020, Lj1g3v2896030, Lj1g3v2897300, Lj1g3v2898500, Lj1g3v2908520, Lj1g3v2909550, Lj1g3v2920610, Lj1g3v2921640, Lj1g3v2923020, Lj1g3v2924190, Lj1g3v2926310, Lj1g3v2938480, Lj1g3v2938530, Lj1g3v2938570, Lj1g3v2939610, Lj1g3v2940710, Lj1g3v2941740, Lj1g3v2941830, Lj1g3v2941880, Lj1g3v2941920, Lj1g3v2941930, Lj1g3v2941940, Lj1g3v2941990, Lj1g3v2942000, Lj1g3v2942010,
Lj1g3v2942020, Lj1g3v2942050, Lj1g3v2942070, Lj1g3v2953470, Lj1g3v2953500, Lj1g3v2953510, Lj1g3v2953520, Lj1g3v2953550, Lj1g3v2953730, Lj1g3v2953740, Lj1g3v2964810, Lj1g3v2977040, Lj1g3v2977050, Lj1g3v2977060, Lj1g3v2977090, Lj1g3v2977100, Lj1g3v2980330, Lj1g3v2982400, Lj1g3v2983460, Lj1g3v2994510, Lj1g3v2994520, Lj1g3v3018850, Lj1g3v3021190, Lj1g3v3022270, Lj1g3v3022330,
Lj1g3v3023530, Lj1g3v3023560, Lj1g3v3023570, Lj1g3v3023710, Lj1g3v3023770, Lj1g3v3023790, Lj1g3v3024050, Lj1g3v3024060, Lj1g3v3029350, Lj1g3v3053660, Lj1g3v3053730, Lj1g3v3063830, Lj1g3v3063840, Lj1g3v3063980, Lj1g3v3076180, Lj1g3v3078350, Lj1g3v3078360, Lj1g3v3089440, Lj1g3v3102650, Lj1g3v3102660, Lj1g3v3116340, Lj1g3v3116420, Lj1g3v3116430, Lj1g3v3116460, Lj1g3v3116500,
Lj1g3v3116580, Lj1g3v3116590, Lj1g3v3116600, Lj1g3v3126650, Lj1g3v3150040, Lj1g3v3170120, Lj1g3v3171150.2, Lj1g3v3171160, Lj1g3v3172180, Lj1g3v3172190, Lj1g3v3182270, Lj1g3v3182300, Lj1g3v3182350, Lj1g3v3217970, Lj1g3v3218000, Lj1g3v3218020, Lj1g3v3218080, Lj1g3v3218150, Lj1g3v3220250, Lj1g3v3231330, Lj1g3v3231340, Lj1g3v3232380, Lj1g3v3254660, Lj1g3v3314180, Lj1g3v3315200,
Lj1g3v3316260, Lj1g3v3317490, Lj1g3v3328620, Lj1g3v3328680, Lj1g3v3328830, Lj1g3v3328840, Lj1g3v3328870, Lj1g3v3328900, Lj1g3v3329060, Lj1g3v3329100, Lj1g3v3329110, Lj1g3v3329150, Lj1g3v3329330, Lj1g3v3329340, Lj1g3v3329460, Lj1g3v3329560, Lj1g3v3329570, Lj1g3v3329580, Lj1g3v3329700, Lj1g3v3329740, Lj1g3v3329940, Lj1g3v3329960, Lj1g3v3330030, Lj1g3v3330170, Lj1g3v3330180,
Lj1g3v3330240, Lj1g3v3330310, Lj1g3v3330330, Lj1g3v3330340, Lj1g3v3330360, Lj1g3v3354300, Lj1g3v3358730, Lj1g3v3358840, Lj1g3v3368860, Lj1g3v3381020, Lj1g3v3381030, Lj1g3v3381160, Lj1g3v3381170, Lj1g3v3381180, Lj1g3v3381230, Lj1g3v3381240, Lj1g3v3381300, Lj1g3v3381310, Lj1g3v3384630, Lj1g3v3384670, Lj1g3v3384740, Lj1g3v3389020, Lj1g3v3390130, Lj1g3v3392220, Lj1g3v3404330,
Lj1g3v3407730, Lj1g3v3418780, Lj1g3v3438820, Lj1g3v3438830, Lj1g3v3438860, Lj1g3v3439000, Lj1g3v3439010, Lj1g3v3441310, Lj1g3v3441320, Lj1g3v3441330, Lj1g3v3441340, Lj1g3v3441390, Lj1g3v3441400, Lj1g3v3441410, Lj1g3v3441420, Lj1g3v3443810, Lj1g3v3443820, Lj1g3v3443830, Lj1g3v3444020, Lj1g3v3444110, Lj1g3v3445310, Lj1g3v3445320, Lj1g3v3446330, Lj1g3v3458580, Lj1g3v3458590,
Lj1g3v3458770, Lj1g3v3462900, Lj1g3v3462920, Lj1g3v3466020, Lj1g3v3529470, Lj1g3v3529480, Lj1g3v3529530, Lj1g3v3542630, Lj1g3v3555810, Lj1g3v3556880, Lj1g3v3556990, Lj1g3v3557000, Lj1g3v3557010, Lj1g3v3557020, Lj1g3v3557030, Lj1g3v3557140, Lj1g3v3558150, Lj1g3v3580290, Lj1g3v3580340, Lj1g3v3580410, Lj1g3v3580640, Lj1g3v3580700, Lj1g3v3596030, Lj1g3v3597210, Lj1g3v3597270,
Lj1g3v3608320, Lj1g3v3608330, Lj1g3v3608370, Lj1g3v3608470, Lj1g3v3609540, Lj1g3v3609560, Lj1g3v3631760, Lj1g3v3631770, Lj1g3v3641850, Lj1g3v3641980, Lj1g3v3642120, Lj1g3v3642170, Lj1g3v3646370, Lj1g3v3646390, Lj1g3v3646400, Lj1g3v3646450, Lj1g3v3646460, Lj1g3v3688880, Lj1g3v3690010, Lj1g3v3690060, Lj1g3v3690070, Lj1g3v3690080, Lj1g3v3690360, Lj1g3v3690410, Lj1g3v3704970,
Lj1g3v3704980, Lj1g3v3704990, Lj1g3v3705000, Lj1g3v3705020, Lj1g3v3716350, Lj1g3v3740570, Lj1g3v3751710, Lj1g3v3753750, Lj1g3v3764970, Lj1g3v3765030, Lj1g3v3767240, Lj1g3v3778360, Lj1g3v3810480, Lj1g3v3832550, Lj1g3v3832560, Lj1g3v3833570, Lj1g3v3833740, Lj1g3v3833770, Lj1g3v3833820, Lj1g3v3833940, Lj1g3v3833960, Lj1g3v3833980, Lj1g3v3834130, Lj1g3v3834200, Lj1g3v3834210,
Lj1g3v3835540, Lj1g3v3835550, Lj1g3v3835820, Lj1g3v3835830, Lj1g3v3835860, Lj1g3v3847170, Lj1g3v3847180, Lj1g3v3847240, Lj1g3v3847280, Lj1g3v3847320, Lj1g3v3858550, Lj1g3v3890980, Lj1g3v3891770, Lj1g3v3891820, Lj1g3v3891840, Lj1g3v3891860, Lj1g3v3891910, Lj1g3v3891960, Lj1g3v3892260, Lj1g3v3892270, Lj1g3v3892370, Lj1g3v3902490, Lj1g3v3902510, Lj1g3v3902530, Lj1g3v3902690,
Lj1g3v3902860, Lj1g3v3903040, Lj1g3v3904230, Lj1g3v3904240, Lj1g3v3904370, Lj1g3v3904380, Lj1g3v3904390, Lj1g3v3904420, Lj1g3v3904470, Lj1g3v3907770, Lj1g3v3943550, Lj1g3v3943590, Lj1g3v3944870, Lj1g3v3948100, Lj1g3v3948130, Lj1g3v3948160, Lj1g3v3964600, Lj1g3v3975190, Lj1g3v3975240, Lj1g3v3975640, Lj1g3v3975650, Lj1g3v3975670, Lj1g3v3975720, Lj1g3v3978230, Lj1g3v3992550,
Lj1g3v4012610, Lj1g3v4012750, Lj1g3v4012760, Lj1g3v4012800, Lj1g3v4012900, Lj1g3v4014000, Lj1g3v4024040, Lj1g3v4027090, Lj1g3v4048430, Lj1g3v4058520, Lj1g3v4059030, Lj1g3v4059040, Lj1g3v4069360, Lj1g3v4079420, Lj1g3v4080440, Lj1g3v4080700, Lj1g3v4081830, Lj1g3v4082030, Lj1g3v4093300, Lj1g3v4093310, Lj1g3v4093350, Lj1g3v4103640, Lj1g3v4103690, Lj1g3v4103720, Lj1g3v4106900,
Lj1g3v4107000, Lj1g3v4107100, Lj1g3v4107190, Lj1g3v4118220, Lj1g3v4118220.3, Lj1g3v4139330, Lj1g3v4139340, Lj1g3v4139420, Lj1g3v4139490, Lj1g3v4139590, Lj1g3v4154920, Lj1g3v4157110, Lj1g3v4202400, Lj1g3v4205490, Lj1g3v4215500, Lj1g3v4225560, Lj1g3v4226660, Lj1g3v4226700, Lj1g3v4226720, Lj1g3v4226740, Lj1g3v4237990, Lj1g3v4275470, Lj1g3v4275510, Lj1g3v4287650, Lj1g3v4288760,
Lj1g3v4303230, Lj1g3v4317490, Lj1g3v4317500, Lj1g3v4317610, Lj1g3v4372170, Lj1g3v4382270, Lj1g3v4382280, Lj1g3v4419730, Lj1g3v4419740, Lj1g3v4419780, Lj1g3v4419880, Lj1g3v4419900, Lj1g3v4419920, Lj1g3v4420040, Lj1g3v4431070, Lj1g3v4432140, Lj1g3v4433200, Lj1g3v4435420, Lj1g3v4435480, Lj1g3v4435510, Lj1g3v4446730, Lj1g3v4446740, Lj1g3v4446790, Lj1g3v4446800, Lj1g3v4446810,
Lj1g3v4446820, Lj1g3v4446970, Lj1g3v4447090, Lj1g3v4449180, Lj1g3v4450500, Lj1g3v4450540, Lj1g3v4468010, Lj1g3v4483760, Lj1g3v4483910, Lj1g3v4484100, Lj1g3v4484110, Lj1g3v4484130, Lj1g3v4484140, Lj1g3v4485300, Lj1g3v4485320, Lj1g3v4515480, Lj1g3v4515570, Lj1g3v4515640, Lj1g3v4515660, Lj1g3v4515710, Lj1g3v4515910, Lj1g3v4515970, Lj1g3v4516030, Lj1g3v4516040, Lj1g3v4516090,
Lj1g3v4528350, Lj1g3v4528390, Lj1g3v4528400, Lj1g3v4528490, Lj1g3v4528530, Lj1g3v4528540, Lj1g3v4528550, Lj1g3v4528590, Lj1g3v4528720, Lj1g3v4528730, Lj1g3v4528750, Lj1g3v4538820, Lj1g3v4538850, Lj1g3v4538860, Lj1g3v4551160, Lj1g3v4554450, Lj1g3v4554460, Lj1g3v4554470, Lj1g3v4554480, Lj1g3v4554520, Lj1g3v4554530, Lj1g3v4554580, Lj1g3v4554730, Lj1g3v4565030, Lj1g3v4565040
